Cobalamin transport and metabolism - Mytilus californianus (California mussel)
KEGG pathway mcaf04980
Organism: Mytilus californianus (California mussel) (Eukaryotes > Animals > other Protostomes > Mollusks)
The steps and any description are KEGG's general ones. This genome's genes are matched to them by orthology.
Class: Organismal Systems > Digestive system

## Interactions and regulation (reference wiring, genes placed by orthology)
  127705753 [ZNF143_76] binds 127734869 [HCFC1].
  127734869 [HCFC1] induces expression of 127727128 [MMACHC].
  127711563 [MMAB] activates Cob(II)alamin by binding.
  Cobamide coenzyme activates 127728380 [MUT].
  Cobamide coenzyme binds 127715480 [MMAA].
  127715480 [MMAA] binds 127728380 [MUT].
  Hydroxocobalamin/Cyanocobalamin/Methylcobalamin activates 127727128 [MMACHC] by binding.
  Cob(II)alamin binds 127728539 [MMADHC].
  Cob(II)alamin activates 127728539 [MMADHC] by binding.
  127728539 [MMADHC] changes state to Cob(II)alamin.

## Genes
  127735236: probable lysosomal cobalamin transporter [K14617]
  127698337: lysosomal cobalamin transporter ABCD4-like isoform X1 [K05678; EC 7.6.2.8]
  127727128: cyanocobalamin reductase / alkylcobalamin dealkylase-like [K14618; EC 1.16.1.6, 2.5.1.151]
  127728539: cobalamin trafficking protein CblD-like [K26006]
  127711563: corrinoid adenosyltransferase MMAB-like isoform X1 [K00798; EC 2.5.1.17]
  127715480: methylmalonic aciduria type A protein, mitochondrial-like [K07588; EC 3.6.5.-]
  127728380: methylmalonyl-CoA mutase, mitochondrial-like [K01847; EC 5.4.99.2]
  127738073: methionine synthase-like isoform X1 [K00548; EC 2.1.1.13]
  127705753: zinc finger protein 76-like isoform X1 [K20828]
  127734869: host cell factor 1-like isoform X1 [K14966]
  127719843: peroxiredoxin-1-like isoform X1 [K13279; EC 1.11.1.24]
